A KEGG organism pathway
Organism: Iamia majanohamensis (Prokaryotes > Bacteria > Actinomycetota > Iamia)
Derived from the reference map by orthology, which does not show that the pathway is active here.

Reactions
- L-Methionine => S-Adenosyl-L-methionine. Orthophosphate + Diphosphate + S-Adenosyl-L-methionine <=> ATP + L-Methionine + H2O (R00177, EC 2.5.1.6). Catalysed by S-adenosylmethionine synthetase: metK (PO878_11635).
- cis-beta-D-Glucosyl-2-hydroxycinnamate => cis-2-Hydroxycinnamate. cis-beta-D-Glucosyl-2-hydroxycinnamate + H2O <=> cis-2-Hydroxycinnamate + D-Glucose (R04998, EC 3.2.1.21). Catalysed by beta-glucosidase: PO878_04970, PO878_20240.
- 3-Dehydroshikimate => 3,5-Dehydroshikimate. 3-Dehydroshikimate + NADP+ <=> 3,5-Dehydroshikimate + NADPH + H+ (R12885, EC 1.1.1.25). Catalysed by shikimate dehydrogenase: aroE (PO878_09720).

The pathway described above: Biosynthesis of various plant secondary metabolites - Iamia majanohamensis
KEGG pathway ima00999
Class: Metabolism > Biosynthesis of other secondary metabolites
